# Coenzyme metabolism > phylloquinone biosynthesis

Organism: Coffea canephora
Source: MapMan bin assignment (PLAZA 5.0)

Coenzyme metabolism > phylloquinone biosynthesis > salvage phytyl-diphosphate biosynthesis (1):
- Cc05_g10740

Coenzyme metabolism > phylloquinone biosynthesis > isochorismate synthase (ICS) (1):
- Cc04_g15460

Coenzyme metabolism > phylloquinone biosynthesis > multifunctional phylloquinone biosynthesis protein (PHYLLO) (3):
Cc11_g11300 Cc11_g11320 Cc11_g11330

Coenzyme metabolism > phylloquinone biosynthesis > 2-succinylbenzoate:CoA ligase (MenE) (1):
- Cc09_g04180

Coenzyme metabolism > phylloquinone biosynthesis > 1,4-dihydroxy-2-naphthoyl-CoA synthase (MenB/DHNS) (2):
Cc11_g11340, Cc11_g15280

Coenzyme metabolism > phylloquinone biosynthesis > 1,4-dihydroxy-2-naphthoyl-CoA thioesterase (MenH/DHNAT) (4):
Cc04_g11890, Cc04_g11880, Cc00_g10810, Cc08_g00750

Coenzyme metabolism > phylloquinone biosynthesis > 1,4-dihydroxy-2-naphtoate-phytyltransferase (MenA/ABC4) (1):
Cc02_g21250

Coenzyme metabolism > phylloquinone biosynthesis > 2-phytyl-1,4-naphthoquinone methyltransferase (MenG) (1):
- Cc11_g15440

Identifier: 7.14
Parent bin: Coenzyme metabolism
Child terms with annotated genes: Coenzyme metabolism > phylloquinone biosynthesis > salvage phytyl-diphosphate biosynthesis (1); Coenzyme metabolism > phylloquinone biosynthesis > isochorismate synthase (ICS) (1); Coenzyme metabolism > phylloquinone biosynthesis > multifunctional phylloquinone biosynthesis protein (PHYLLO) (3); Coenzyme metabolism > phylloquinone biosynthesis > 2-succinylbenzoate:CoA ligase (MenE) (1); Coenzyme metabolism > phylloquinone biosynthesis > 1,4-dihydroxy-2-naphthoyl-CoA synthase (MenB/DHNS) (2); Coenzyme metabolism > phylloquinone biosynthesis > 1,4-dihydroxy-2-naphthoyl-CoA thioesterase (MenH/DHNAT) (4); Coenzyme metabolism > phylloquinone biosynthesis > 1,4-dihydroxy-2-naphtoate-phytyltransferase (MenA/ABC4) (1); Coenzyme metabolism > phylloquinone biosynthesis > 2-phytyl-1,4-naphthoquinone methyltransferase (MenG) (1)
